MapMan bin: Protein modification > glycosylation > N-linked glycosylation > dolichol-phosphate-linked oligosaccharide precursor assembly > beta-1,4-mannosyl-transferase (ALG1)
Species: Amborella trichopoda
Database: MapMan bin assignment (PLAZA 5.0)
Identifier: 18.1.1.4.3
Parent bin: Protein modification > glycosylation > N-linked glycosylation > dolichol-phosphate-linked oligosaccharide precursor assembly

Genes assigned to this bin (1):
- ATR0739G109
